MapMan bin: Multi-process regulation > UPR (Unfolded Protein Response) signalling > IRE1-bZIP60 pathway > regulatory mediator (SVB)
Species: Secale cereale
Database: MapMan bin assignment (PLAZA 5.0)
Identifier: 27.11.1.3
Parent bin: Multi-process regulation > UPR (Unfolded Protein Response) signalling > IRE1-bZIP60 pathway

Genes assigned to this bin (13):
GWHGASIY039746 GWHGASIY013289 GWHGASIY014196 GWHGASIY013291 GWHGASIY002249 GWHGASIY026868 GWHGASIY026869 GWHGASIY019554 GWHGASIY024863 GWHGASIY015367 GWHGASIY002254 GWHGASIY014197 GWHGASIY026867
